# Lysosome - Streptomyces noursei ZPM
KEGG pathway sall04142
Organism: Streptomyces noursei ZPM (Prokaryotes > Bacteria > Actinomycetota > Streptomyces)
The steps and any description are KEGG's general ones. This genome's genes are matched to them by orthology.
Class: Cellular Processes > Transport and catabolism

## Genes
SAZ_05335: hypothetical protein [K24915]
SAZ_17350: beta-N-acetylhexosaminidase [K12373; EC 3.2.1.52]
SAZ_18010: beta-N-acetylhexosaminidase [K12373; EC 3.2.1.52]
SAZ_26940: beta-N-acetylglucosaminidase [K12373; EC 3.2.1.52]
SAZ_33760: neuraminidase [K01186; EC 3.2.1.18]
SAZ_16910: hyaluronidase [K01197; EC 3.2.1.35]
SAZ_32240: beta-N-acetylhexosaminidase [K01197; EC 3.2.1.35]
SAZ_36730: Hyaluronidase [K01197; EC 3.2.1.35]
SAZ_35505: phosphoesterase [K14379; EC 3.1.3.2]
